# Polyketide sugar unit biosynthesis - Martelella endophytica
KEGG pathway mey00523
Organism: Martelella endophytica (Prokaryotes > Bacteria > Alphaproteobacteria > Martelella)
Projected from a reference pathway through KEGG orthologs, so not all of it need apply to this organism.
Class: Metabolism > Metabolism of terpenoids and polyketides

[dTDP-L-Rha biosynthesis, Glc-1P => dTDP-L-Rha (module M00793, complete in this genome)]
1) D-Glucose 1-phosphate => dTDP-glucose. dTTP + D-Glucose 1-phosphate <=> Diphosphate + dTDP-glucose (R02328, EC 2.7.7.24). Catalysed by glucose-1-phosphate thymidylyltransferase: TM49_06550.
2) dTDP-glucose => dTDP-4-oxo-6-deoxy-D-glucose. dTDP-glucose <=> dTDP-4-oxo-6-deoxy-D-glucose + H2O (R06513, EC 4.2.1.46). Catalysed by dTDP-glucose 4,6-dehydratase: TM49_06560.
3) dTDP-4-oxo-6-deoxy-D-glucose <=> dTDP-4-dehydro-beta-L-rhamnose (R06514, EC 5.1.3.13). Catalysed by dTDP-4-dehydrorhamnose 3,5-epimerase: TM49_06565.
4) dTDP-4-dehydro-beta-L-rhamnose => dTDP-L-rhamnose. dTDP-L-rhamnose + NADP+ <=> dTDP-4-dehydro-beta-L-rhamnose + NADPH + H+ (R02777, EC 1.1.1.133). Catalysed by dTDP-4-dehydrorhamnose reductase: TM49_06555.

[Modules complete in this genome]
  dTDP-L-Rha biosynthesis, Glc-1P => dTDP-L-Rha (M00793)
